Organism: Candidatus Francisella endociliophora. Proteins placed by automatic annotation (unreviewed entries).

Sub-pathway: CTP from cytidine
Step 1 of 3: uridine/cytidine kinase (EC 2.7.1.48). Genes: LO80_03500 (A0A097ENH8)
  uridine + ATP = UMP + ADP + H(+) [RHEA:16825]
  cytidine + ATP = CMP + ADP + H(+) [RHEA:24674]

Pathway: CTP biosynthesis via salvage pathway (pyrimidine metabolism) in Candidatus Francisella endociliophora.
